Cell cycle organisation > mitosis and meiosis > chromosome segregation > centromere assembly and maintenance > chromosome passenger complex (CPC) > component INCENP/WYRD
Asparagus officinalis, MapMan bin assignment (PLAZA 5.0)

Identifier: 13.3.2.2.1.2
Parent bin: Cell cycle organisation > mitosis and meiosis > chromosome segregation > centromere assembly and maintenance > chromosome passenger complex (CPC)

Genes assigned to this bin (3):
- evm.TU.AsparagusV1_05.2227.V1.1
- evm.TU.AsparagusV1_05.2226.V1.1
- evm.TU.AsparagusV1_05.1402.V1.1
